RNA biosynthesis > DNA-dependent RNA polymerase (Pol) complexes > Pol I catalytic components
Erigeron canadensis, MapMan bin assignment (PLAZA 5.0)

Identifier: 15.1.1
Parent bin: RNA biosynthesis > DNA-dependent RNA polymerase (Pol) complexes
Child terms with annotated genes: RNA biosynthesis > DNA-dependent RNA polymerase (Pol) complexes > Pol I catalytic components > subunit 1 (1); RNA biosynthesis > DNA-dependent RNA polymerase (Pol) complexes > Pol I catalytic components > subunit 2 (1)

RNA biosynthesis > DNA-dependent RNA polymerase (Pol) complexes > Pol I catalytic components > subunit 1 (1):
ECA247G1984

RNA biosynthesis > DNA-dependent RNA polymerase (Pol) complexes > Pol I catalytic components > subunit 2 (1):
- ECA236G4343
